Chorismate biosynthesis in Actinokineospora cianjurensis

Class: Metabolic intermediate biosynthesis. Proteins placed by automatic annotation (unreviewed entries).

Sub-pathway: chorismate from D-erythrose 4-phosphate and phosphoenolpyruvate
Step 1 of 7: 3-deoxy-7-phosphoheptulonate synthase (EC 2.5.1.54). Genes: CLV68_6385 (A0A421AVB0), CLV68_2037 (A0A421BAC8)
  D-erythrose 4-phosphate + phosphoenolpyruvate + H2O = 7-phospho-2-dehydro-3-deoxy-D-arabino-heptonate + phosphate [RHEA:14717]
Step 2 of 7: 3-dehydroquinate synthase (EC 4.2.3.4). Genes: aroB (CLV68_5123, A0A421B0I6)
  7-phospho-2-dehydro-3-deoxy-D-arabino-heptonate = 3-dehydroquinate + phosphate [RHEA:21968]
Step 3 of 7: 3-dehydroquinate dehydratase (EC 4.2.1.10). Genes: aroQ (CLV68_5124, A0A421B0U4)
  3-dehydroquinate = 3-dehydroshikimate + H2O [RHEA:21096]
Step 5 of 7: shikimate kinase (EC 2.7.1.71). Genes: aroK (CLV68_5122, A0A421B0J4)
  shikimate + ATP = 3-phosphoshikimate + ADP + H(+) [RHEA:13121]
Step 6 of 7: 3-phosphoshikimate 1-carboxyvinyltransferase (EC 2.5.1.19). Genes: aroA (CLV68_1605, A0A421BA60)
  3-phosphoshikimate + phosphoenolpyruvate = 5-O-(1-carboxyvinyl)-3-phosphoshikimate + phosphate [RHEA:21256]
Step 7 of 7: chorismate synthase (EC 4.2.3.5). Genes: aroC (CLV68_5121, A0A421B0T5)
  5-O-(1-carboxyvinyl)-3-phosphoshikimate = chorismate + phosphate [RHEA:21020]
